Menaquinone biosynthesis in Haloechinothrix halophila YIM 93223

Class: Quinol/quinone metabolism. Proteins placed by automatic annotation (unreviewed entries).

Sub-pathway: menaquinol from 1,4-dihydroxy-2-naphthoate
Step 1 of 2: 1,4-dihydroxy-2-naphthoate polyprenyltransferase (EC 2.5.1.74). Genes: menA (AmyhaDRAFT_0257, W9DNG3)
  an all-trans-polyprenyl diphosphate + 1,4-dihydroxy-2-naphthoate + H(+) = a 2-demethylmenaquinol + CO2 + diphosphate [RHEA:26478]
Step 2 of 2: demethylmenaquinone methyltransferase (EC 2.1.1.163). Genes: menG (AmyhaDRAFT_0249, W9DNI5)
  a 2-demethylmenaquinol + S-adenosyl-L-methionine = a menaquinol + S-adenosyl-L-homocysteine + H(+) [RHEA:42640]

Not placed at a step:
Member: 2-succinyl-5-enolpyruvyl-6-hydroxy-3-cyclohexene-1-carboxylic-acid synthase (EC 2.2.1.9). Genes: menD (AmyhaDRAFT_0251, W9DS22)
  isochorismate + 2-oxoglutarate + H(+) = 5-enolpyruvoyl-6-hydroxy-2-succinyl-cyclohex-3-ene-1-carboxylate + CO2 [RHEA:25593]
Member: 1,4-dihydroxy-2-naphthoyl-CoA synthase (EC 4.1.3.36). Genes: menB (AmyhaDRAFT_0252, W9DNF8)
  2-succinylbenzoyl-CoA + H(+) = 1,4-dihydroxy-2-naphthoyl-CoA + H2O [RHEA:26562]
